MapMan bin: Vesicle trafficking > Golgi-ER retrograde trafficking > Coat protein I (COPI) coatomer machinery > coat protein complex > cargo adaptor F-subcomplex
Species: Helianthus annuus
Database: MapMan bin assignment (PLAZA 5.0)
Identifier: 22.2.1.1.4
Parent bin: Vesicle trafficking > Golgi-ER retrograde trafficking > Coat protein I (COPI) coatomer machinery > coat protein complex
Child terms with annotated genes: Vesicle trafficking > Golgi-ER retrograde trafficking > Coat protein I (COPI) coatomer machinery > coat protein complex > cargo adaptor F-subcomplex > subunit beta (3); Vesicle trafficking > Golgi-ER retrograde trafficking > Coat protein I (COPI) coatomer machinery > coat protein complex > cargo adaptor F-subcomplex > subunit gamma (3); Vesicle trafficking > Golgi-ER retrograde trafficking > Coat protein I (COPI) coatomer machinery > coat protein complex > cargo adaptor F-subcomplex > subunit delta (3); Vesicle trafficking > Golgi-ER retrograde trafficking > Coat protein I (COPI) coatomer machinery > coat protein complex > cargo adaptor F-subcomplex > subunit zeta (3)

Vesicle trafficking > Golgi-ER retrograde trafficking > Coat protein I (COPI) coatomer machinery > coat protein complex > cargo adaptor F-subcomplex > subunit beta (3):
HanXRQChr14g0444941, HanXRQChr07g0191691, HanXRQChr04g0094101

Vesicle trafficking > Golgi-ER retrograde trafficking > Coat protein I (COPI) coatomer machinery > coat protein complex > cargo adaptor F-subcomplex > subunit gamma (3):
- HanXRQChr16g0505781
- HanXRQChr13g0410251
- HanXRQChr10g0307221

Vesicle trafficking > Golgi-ER retrograde trafficking > Coat protein I (COPI) coatomer machinery > coat protein complex > cargo adaptor F-subcomplex > subunit delta (3):
- HanXRQChr11g0350821
- HanXRQChr09g0273151
- HanXRQChr06g0181631

Vesicle trafficking > Golgi-ER retrograde trafficking > Coat protein I (COPI) coatomer machinery > coat protein complex > cargo adaptor F-subcomplex > subunit zeta (3):
HanXRQChr02g0031771, HanXRQChr15g0480061, HanXRQChr04g0118551
